AGORA2 Staphylococcus simulans ACS 120 V Sch1: Folate metabolism
Organism: Staphylococcus simulans ACS 120 V Sch1
31 reactions and 24 genes.

1. 4-amino-4-deoxychorismate synthase (ADCS), EC 2.6.1.85
   chorismate + L-glutamine => 4-amino-4-deoxychorismate + L-glutamate  (cytosol)
   Genes: 883166.5.1974_21.peg or 883166.5.1975_22.peg

2. 4-aminobenzoate synthase (ADCL), EC 4.1.3.38
   4-amino-4-deoxychorismate => 4-Aminobenzoate + H+ + Pyruvate  (cytosol)
   Genes: 883166.5.1976.peg

3. dihydropteroate synthase (DHPS), EC 2.5.1.15
   2-Amino-4-hydroxy-6-hydroxymethyl-7,8-dihydropteridine + 4-Aminobenzoate => Dihydropteroate + H2O  (cytosol)
   Genes: g.28050.CDS.2325

4. dihydrofolate synthase (DHFS), EC 6.3.2.12
   ATP + Dihydropteroate + L-glutamate => ADP + 7,8-Dihydrofolate + H+ + phosphate  (cytosol)
   Genes: 883166.5.1608_11_19.peg

5. dihydrofolate reductase (DHFOR2), EC 1.5.1.3
   7,8-Dihydrofolate + NADP+ <=> Folate + NADPH  (cytosol)
   Genes: g.28050.CDS.1133

6. Dihydrofolate Reductase (DHFR), EC 1.5.1.3
   7,8-Dihydrofolate + H+ + NADPH <=> NADP+ + 5,6,7,8-Tetrahydrofolate  (cytosol)
   Genes: 883166.5.1417_12.peg

7. Folylpolyglutamate Synthetase (FPGS), EC 6.3.2.17
   ATP + 4 L-glutamate + 5,6,7,8-Tetrahydrofolate => pentaglutamyl folate (THF) + ADP + 3 H2O + H+ + phosphate  (cytosol)
   Genes: 883166.5.peg.1608

8. TetrahydrofolateL-glutamate gamma-ligase (ADP-forming) (FPGS_tm), EC 6.3.2.17
   ATP + L-glutamate + 5,6,7,8-Tetrahydrofolate => ADP + H+ + phosphate + Tetrahydrofolyl-[Glu](2)  (cytosol)
   Genes: 883166.5.1608_11_19.peg

9. Formate-Tetrahydrofolate Ligase (FTHFL), EC 6.3.2.17
   ATP + Formate + 5,6,7,8-Tetrahydrofolate => 10-Formyltetrahydrofolate + ADP + phosphate  (cytosol)
   Genes: g.28050.CDS.1533

10. Folylpolyglutamate Synthetase (10Fthf) (FPGS7), EC 6.3.2.17
   10-Formyltetrahydrofolate + ATP + 4 L-glutamate => 10-formyltetrahydrofolate-[Glu](5) + ADP + 3 H2O + H+ + phosphate  (cytosol)
   Genes: g.28050.CDS.1536 and g.28050.CDS.1536

11. Methenyltetrahydrofolate Cyclohydrolase (MTHFC), EC 3.5.4.9
   H2O + 5,10-Methenyltetrahydrofolate <=> 10-Formyltetrahydrofolate + H+  (cytosol)
   Genes: g.28050.CDS.1533 or (g.28050.CDS.1359 and g.28050.CDS.1359)

12. Glutamate formiminotransferase (EC 2.1.2.5) @ Glutamate formyltransferase (GLUFORT)
   5-Formiminotetrahydrofolate + L-glutamate <=> N-Formimidoyl-L-glutamate + H+ + 5,6,7,8-Tetrahydrofolate  (cytosol)
   Genes: g.28050.CDS.1467

13. Glycine Cleavage System (GLYCL), EC 2.1.2.10
   Glycine + NAD+ + 5,6,7,8-Tetrahydrofolate => CO2 + 5,10-Methylenetetrahydrofolate + NADH + Ammonium  (cytosol)
   Genes: g.28050.CDS.1602

14. methylenetetrahydrofolate reductase NADPH2 (METFR), EC 1.5.1.20
   5-Methyltetrahydrofolate + NADP+ <=> 2 H+ + 5,10-Methylenetetrahydrofolate + NADPH  (cytosol)
   Genes: g.28050.CDS.112

15. Methylenetetrahydrofolate Dehydrogenase (NADP) (MTHFD), EC 1.5.1.5
   5,10-Methylenetetrahydrofolate + NADP+ <=> 5,10-Methenyltetrahydrofolate + NADPH  (cytosol)
   Genes: g.28050.CDS.1359 and g.28050.CDS.1359

16. aminomethyltransferase (FOMETR)
   5-formyltetrahydrofolate(2-) + H+ <=> H2O + 5,10-Methenyltetrahydrofolate  (cytosol)
   Genes: g.28050.CDS.1602

17. dihydropteroate synthase (DHPS2), EC 2.5.1.15
   4-Aminobenzoate + 6-hydroxymethyl-dihydropterin pyrophosphate => Dihydropteroate + Diphosphate  (cytosol)
   Genes: 883166.5.peg.2401

18. dihydropteroate synthase (FOLD3), EC 2.5.1.15
   2-Amino-4-hydroxy-6-hydroxymethyl-7,8-dihydropteridine diphosphate + 4-Aminobenzoate => Dihydropteroate + Diphosphate  (cytosol)
   Genes: 883166.5.2401.peg

19. alkaline phosphatase (Dihydroneopterin) (AKP1), EC 3.1.3.1
   7,8-dihydroneopterin 3-triphosphate(4-) + 3 H2O => Dihydroneopterin + 2 H+ + 3 phosphate  (cytosol)
   Genes: g.28050.CDS.1258

20. dihydroneopterin aldolase (DHNPA), EC 4.1.2.25
   Dihydroneopterin => 2-Amino-4-hydroxy-6-hydroxymethyl-7,8-dihydropteridine + glycolaldehyde  (cytosol)
   Genes: 883166.5.2402_7.peg

21. 2-amino-4-hydroxy-6-hydroxymethyldihydropteridine diphosphokinase (HPPK), EC 2.7.6.3
   2-Amino-4-hydroxy-6-hydroxymethyl-7,8-dihydropteridine + ATP => 2-Amino-4-hydroxy-6-hydroxymethyl-7,8-dihydropteridine diphosphate + AMP + H+  (cytosol)
   Genes: 883166.5.2403.peg

22. dihydroneopterin aldolase (DHNPA2), EC 4.1.2.25
   Dihydroneopterin => 6-hydroxymethyl dihydropterin + glycolaldehyde  (cytosol)
   Genes: 883166.5.peg.2402

23. 6-hydroxymethyl-dihydropterin pyrophosphokinase (HPPK2), EC 2.7.6.3
   6-hydroxymethyl dihydropterin + ATP => 6-hydroxymethyl-dihydropterin pyrophosphate + AMP + H+  (cytosol)
   Genes: 883166.5.peg.2403

24. Meso-diaminopimelate D-dehydrogenase (DAPMDH), EC 1.4.1.16
   meso-2,6-Diaminoheptanedioate + H2O + NADP+ <=> H+ + L-2-Amino-6-oxopimelate + NADPH + Ammonium  (cytosol)
   Genes: 883166.5.1389.peg

25. Dihydroneopterin triphosphate pyrophosphatase (DNTPPA), EC 3.6.1.-
   7,8-dihydroneopterin 3-triphosphate(4-) + H2O => Dihydroneopterin monophosphate + H+ + Diphosphate  (cytosol)

26. Dihydroneopterin monophosphate dephosphorylase (DNMPPA), EC 3.6.1.-
   Dihydroneopterin monophosphate + H2O => Dihydroneopterin + phosphate  (cytosol)

27. 5-Formethyltetrahydrofolate Cyclo-Ligase (FTHFCL), EC 6.3.3.2
   5-formyltetrahydrofolate(2-) + ATP => ADP + 5,10-Methenyltetrahydrofolate + phosphate  (cytosol)
   Genes: g.28050.CDS.1135

28. GTP 7, 8-8, 9-Dihydrolase (r0120), EC 3.5.4.16
   GTP + H2O => Formamidopyrimidine nucleoside triphosphate  (cytosol)
   Genes: g.28050.CDS.1609

29. Formamidopyrimidine Nucleoside Triphosphate 7, 8-8, 9-Dihydrolase (r0775), EC 3.5.4.16
   Formamidopyrimidine nucleoside triphosphate + H2O => 2,5-Diaminopyrimidine nucleoside triphosphate + Formate + H+  (cytosol)
   Genes: g.28050.CDS.1609

30. GTP 7, 8-8, 9-Dihydrolase (r0777), EC 3.5.4.16
   2,5-Diaminopyrimidine nucleoside triphosphate => 2,5-Diamino-6-(5-triphosphoryl-3,4-trihydroxy-2-oxopentyl)- amino-4-oxopyrimidine  (cytosol)
   Genes: g.28050.CDS.1609

31. 2-Amino-4-Hydroxy-6- (Erythro-1, 2, 3-Trihydroxypropyl) Dihydropteridine Triphosphate 7, 8-8, 9-Dihydrolase (r0708), EC 3.5.4.16
   7,8-dihydroneopterin 3-triphosphate(4-) + H2O => 2,5-Diamino-6-(5-triphosphoryl-3,4-trihydroxy-2-oxopentyl)- amino-4-oxopyrimidine  (cytosol)
   Genes: g.28050.CDS.1609

Genes: 883166.5.1976.peg, 883166.5.1974_21.peg, 883166.5.1975_22.peg, g.28050.CDS.1258, 883166.5.1389.peg, g.28050.CDS.1133, 883166.5.1417_12.peg, 883166.5.1608_11_19.peg, 883166.5.2402_7.peg, 883166.5.peg.2402, g.28050.CDS.2325, 883166.5.peg.2401, 883166.5.2401.peg, g.28050.CDS.1602, 883166.5.peg.1608, g.28050.CDS.1536, g.28050.CDS.1135, g.28050.CDS.1533, g.28050.CDS.1467, 883166.5.2403.peg, 883166.5.peg.2403, g.28050.CDS.112, g.28050.CDS.1359, g.28050.CDS.1609